Organism: Faucicola osloensis. Proteins placed by automatic annotation (unreviewed entries).

Sub-pathway: glutaryl-CoA from L-lysine
Step 6 of 6: dihydrolipoyllysine-residue succinyltransferase (EC 2.3.1.61). Genes: sucB (NCTC10465_00330, A0A378Q7C6)
  N(6)-[(R)-dihydrolipoyl]-L-lysyl-[protein] + succinyl-CoA = N(6)-[(R)-S(8)-succinyldihydrolipoyl]-L-lysyl-[protein] + CoA [RHEA:15213]

Pathway: L-lysine degradation via saccharopine pathway (amino-acid degradation) in Faucicola osloensis.
